One subsystem of Gut microbiome atlas model msp_0566, a genome-scale metabolic model of unclassified Clostridiales 5 (metagenomic species pangenome msp_0566): 7 reactions.
The model file names no subsystems; reactions are grouped by the subsystem or pathway that their identifiers have in BiGG, VMH, KEGG or MetaCyc, so a group may be only a fragment of its pathway.

1. sn-Glycerol-3-phosphate:NAD+ 2-oxidoreductase, EC 1.1.1.8, 1.1.1.94, 1.1.1.261
   NADH + H+ + Glycerone-phosphate -> NAD + Glycerol-3-phosphate  (cytosol)

2. CTP:sn-glycerol-3-phosphate cytidylyltransferase, EC 2.7.7.39
   CTP + Glycerol-3-phosphate <-> PPi + CDPglycerol  (cytosol)

3. CTP:choline-phosphate cytidylyltransferase, EC 2.7.7.15
   CTP + Phosphocholine <-> PPi + CDPcholine  (cytosol)

4. Phosphatidylglycerophosphate phosphohydrolase, EC 3.1.3.27
   H2O + Phosphatidylglycerophosphate -> Phosphate + H+ + Phosphatidylglycerol  (cytosol)

5. rxn06081, EC 2.7.8.-
   CDP-diacylglycerol + Phosphatidylglycerol -> CMP + Cardiolipin  (cytosol)

6. cardiolipin synthase, EC 2.7.8.-
   2 Phosphatidylglycerol <-> Glycerol + Cardiolipin  (cytosol)

7. Phsophatidyl-L-serine carboxy-lyase, EC 4.1.1.65
   H+ + ps_BS -> CO2 + Phosphatidylethanolamine  (cytosol)

Subsystem: Glycerophospholipid metabolism